L-threonine biosynthesis in Adhaeribacter pallidiroseus

Class: Amino-acid biosynthesis. Proteins placed by automatic annotation (unreviewed entries).

Sub-pathway: L-threonine from L-aspartate
Step 1 of 5: aspartate kinase (EC 2.7.2.4). Genes: lysC (AHMF7616_01037, A0A369QC17), AHMF7616_02125 (A0A369QGX2)
  L-aspartate + ATP = 4-phospho-L-aspartate + ADP [RHEA:23776]
Step 1 of 5: aspartate kinase (EC 2.7.2.4); homoserine dehydrogenase (EC 1.1.1.3). Genes: thrA (AHMF7616_04035, A0A369QNZ6)
  L-aspartate + ATP = 4-phospho-L-aspartate + ADP [RHEA:23776]
  L-homoserine + NAD(+) = L-aspartate 4-semialdehyde + NADH + H(+) [RHEA:15757]
  L-homoserine + NADP(+) = L-aspartate 4-semialdehyde + NADPH + H(+) [RHEA:15761]
Step 2 of 5: aspartate-semialdehyde dehydrogenase (EC 1.2.1.11). Genes: asd (AHMF7616_03255, A0A369QP64)
  L-aspartate 4-semialdehyde + phosphate + NADP(+) = 4-phospho-L-aspartate + NADPH + H(+) [RHEA:24284]
Step 3 of 5: homoserine dehydrogenase (EC 1.1.1.3). Genes: AHMF7616_03879 (A0A369QQY8)
  L-homoserine + NADP(+) = L-aspartate 4-semialdehyde + NADPH + H(+) [RHEA:15761]
Step 4 of 5: homoserine kinase (EC 2.7.1.39). Genes: thrB (AHMF7616_04036, A0A369QQ42)
  L-homoserine + ATP = O-phospho-L-homoserine + ADP + H(+) [RHEA:13985]
Step 5 of 5: threonine synthase (EC 4.2.3.1). Genes: thrC (AHMF7616_04038, A0A369QTB7)
  O-phospho-L-homoserine + H2O = L-threonine + phosphate [RHEA:10840]
